# Styrene degradation - Salinimonas sediminis
KEGG pathway salm00643
Organism: Salinimonas sediminis (Prokaryotes > Bacteria > other Gammaproteobacteria > Salinimonas)
Derived from the reference map by orthology, which does not show that the pathway is active here.
Class: Metabolism > Xenobiotics biodegradation and metabolism

## Reactions
- Homogentisate => 4-Maleylacetoacetate. Homogentisate + Oxygen <=> 4-Maleylacetoacetate (R02519, EC 1.13.11.5). Catalysed by homogentisate 1,2-dioxygenase: D0Y50_05110.
- 4-Maleylacetoacetate <=> 4-Fumarylacetoacetate (R03181, EC 5.2.1.2). Catalysed by maleylacetoacetate isomerase: maiA (D0Y50_05120).
- 4-Fumarylacetoacetate => Fumarate + Acetoacetate. Acetoacetate + Fumarate <=> 4-Fumarylacetoacetate + H2O (R01364, EC 3.7.1.2). Catalysed by fumarylacetoacetate (FAA) hydrolase: D0Y50_05115.
- Acrylamide => Acrylic acid. Acrylic acid + Ammonia <=> Acrylamide + H2O (R05551, EC 3.5.1.4). Catalysed by amidase: D0Y50_00830.
- 2-Phenylacetamide => Phenylacetic acid. 2-Phenylacetamide + H2O <=> Phenylacetic acid + Ammonia (R02540, EC 3.5.1.4). Catalysed by amidase: D0Y50_00830.
